MapMan bin: Cytoskeleton organisation > microfilament network > actin polymerisation > actin capping protein heterodimer > component alpha
Species: Oryza sativa Japonica Group
Database: MapMan bin assignment (MapMan store resource 541)
Identifier: 20.2.2.7.1
Parent bin: Cytoskeleton organisation > microfilament network > actin polymerisation > actin capping protein heterodimer

Genes assigned to this bin (1):
- LOC4343018 (F-actin-capping protein subunit alpha)
